EMBL GEMs Kutzneria albida DSM 43870: Sulfur metabolism
Organism: Kutzneria albida DSM 43870
7 reactions and 4 genes.
The model file names no subsystems; reactions are grouped by the subsystem or pathway that their identifiers have in BiGG, VMH, KEGG or MetaCyc, so a group may be only a fragment of its pathway.

1. FMNH2 dependent monooxygenase
   Reduced FMN + O2 + Taurine → Aminoacetaldehyde + FMN + H+ + H2O + Sulfite  (cytosol)
   Genes: WP_025361730.1

2. Aminoacetaldehyde oxidation
   Aminoacetaldehyde + H2O + Nicotinamide adenine dinucleotide → Glycine + 2 H+ + Nicotinamide adenine dinucleotide - reduced  (cytosol)
   Genes: WP_025359449.1

3. Sulfite reductase (ferredoxin dependent)
   8 H+ + Sulfite + 3 Ferredoxin (reduced form 4:2) → 3 H2O + Hydrogen sulfide + 3 Ferredoxin (oxidized form 4:2)  (cytosol)

4. MSHAMID
   H2O + Bimane conjugated mycothiol (mtb) → 1D-myo-inositol 2-deoxy-D-glucopyranoside + Acetyl-cystine-bimane  (cytosol)
   Genes: WP_025354492.1

5. Mycothiol synthase
   Acetyl-CoA + Cys-1D-myo-inositol 2-deoxy-D-glucopyranoside → Coenzyme A + Mycothiol (reduced)  (cytosol)
   Genes: WP_035976735.1

6. Metanesulfonate reductase  NADPH2, EC 1.8.2.2
   3 H2O + 3 Nicotinamide adenine dinucleotide phosphate + Methanethiol ⇌ 4 H+ + Methanesulfonate + 3 Nicotinamide adenine dinucleotide phosphate - reduced  (cytosol)

7. PAPSSH, EC 3.6.2.2
   H2O + 3'-Phosphoadenylyl sulfate → 2 H+ + Adenosine 3',5'-bisphosphate + Sulfate  (cytosol)